EMBL GEMs Phenylobacterium immobile ATCC 35973 strain E: Folate biosynthesis
Organism: Phenylobacterium immobile ATCC 35973 strain E
3 reactions and 2 genes.
The model file names no subsystems; reactions are grouped by the subsystem or pathway that their identifiers have in BiGG, VMH, KEGG or MetaCyc, so a group may be only a fragment of its pathway.

reaction | equation | compartment | EC | gene rule | PMID
DHNPA_1: Dihydroneopterin aldolase | Dihydroneopterin -> Glycolaldehyde + 2 Amino 4 hydroxy 6 hydroxymethyl 7 8 dihydropteridine | cytosol | - | - | -
DHPS: Dihydropteroate synthase | 4-Aminobenzoate + 2 Amino 4 hydroxy 6 hydroxymethyl 7 8 dihydropteridine -> Dihydropteroate + H2O | cytosol | - | WP_091742065.1 | -
PABB | Chorismate + Ammonium -> 4-amino-4-deoxychorismate + H2O | cytosol | 2.6.1.85 | WP_091740422.1 | -